Tyrosine, Tryptophan, and Phenylalanine Metabolism in Lactobacillus pasteurii DSM 23907 CRBIP 24 76 type strain CRBIP 24 76
Subsystem of EMBL GEMs Lactobacillus pasteurii DSM 23907 CRBIP 24 76 type strain CRBIP 24 76, a genome-scale metabolic model of Lactobacillus pasteurii DSM 23907 CRBIP 24 76 type strain CRBIP 24 76. It holds 9 reactions and 2 genes.
The model file names no subsystems; reactions are grouped by the subsystem or pathway that their identifiers have in BiGG, VMH, KEGG or MetaCyc, so a group may be only a fragment of its pathway.

1. Chorismate mutase, EC 5.4.99.5
   Chorismate -> Prephenate  (cytosol)

2. Prephenate dehydrogenase, EC 1.3.1.12
   NAD+ + Prephenate -> 3-(4-Hydroxyphenyl)pyruvate + CO2 + NADH  (cytosol)

3. Tyrosine transaminase, EC 2.6.1.1, 2.6.1.5, 2.6.1.57
   2-Oxoglutarate + L-Tyrosine <-> 3-(4-Hydroxyphenyl)pyruvate + L-Glutamate  (cytosol)
   Genes: WP_009558990.1

4. Phenylalanine transaminase, EC 2.6.1.9
   2-Oxoglutarate + L-Phenylalanine <-> L-Glutamate + Phenylpyruvate  (cytosol)
   Genes: WP_009558990.1 or WP_009559333.1

5. Indolepyruvate ferredoxin oxidoreductase (phenylpyvurate)
   CoA + Phenylpyruvate + Ferredoxin (oxidized form 4:2) <-> CO2 + H+ + Phenylacetyl-CoA + Ferredoxin (reduced form 4:2)  (cytosol)

6. 3-deoxy-D-arabino-heptulosonate 7-phosphate synthetase, EC 2.5.1.54
   D-Erythrose 4-phosphate + H2O + Phosphoenolpyruvate -> 2-Dehydro-3-deoxy-D-arabino-heptonate 7-phosphate + Phosphate  (cytosol)

7. 3-dehydroquinate synthase, EC 4.2.3.4
   2-Dehydro-3-deoxy-D-arabino-heptonate 7-phosphate -> 3-Dehydroquinate + Phosphate  (cytosol)

8. Quinate dehydrogenase, EC 1.1.1.282
   NAD+ + Quinate <-> 3-Dehydroquinate + 2 H+ + NADH  (cytosol)

9. Indole 3 pyruvate decarboxylase, EC 4.1.1.74
   H+ + Indolepyruvate <-> CO2 + Indole 3 acetaldehyde  (cytosol)